Cucsa.103500 targets
Cucumis sativus, PlantRegMap

Method: promoter scan with the factor's binding motif, no further support

Genes with the motif in their promoter (245):
Cucsa.009350, Cucsa.010620, Cucsa.011310, Cucsa.011600, Cucsa.012460, Cucsa.012820, Cucsa.013030, Cucsa.016520, Cucsa.017460, Cucsa.021710, Cucsa.027500, Cucsa.027530, Cucsa.029410, Cucsa.037030, Cucsa.038770, Cucsa.042240, Cucsa.043290, Cucsa.044010, Cucsa.044650, Cucsa.044680, Cucsa.049020, Cucsa.050840, Cucsa.051260, Cucsa.055100, Cucsa.056010,
Cucsa.058410, Cucsa.061070, Cucsa.063200, Cucsa.065900, Cucsa.066040, Cucsa.066660, Cucsa.072680, Cucsa.074410, Cucsa.075650, Cucsa.077300, Cucsa.077590, Cucsa.079220, Cucsa.083510, Cucsa.083520, Cucsa.086720, Cucsa.086940, Cucsa.087460, Cucsa.089800, Cucsa.089860, Cucsa.090510, Cucsa.091270, Cucsa.091580, Cucsa.093420, Cucsa.094210, Cucsa.094280,
Cucsa.094670, Cucsa.094680, Cucsa.095960, Cucsa.096420, Cucsa.100150, Cucsa.101460, Cucsa.102820, Cucsa.102830, Cucsa.103600, Cucsa.105220, Cucsa.105330, Cucsa.107060, Cucsa.107120, Cucsa.107160, Cucsa.107230, Cucsa.108070, Cucsa.109410, Cucsa.112110, Cucsa.112670, Cucsa.112680, Cucsa.120700, Cucsa.120840, Cucsa.123340, Cucsa.123360, Cucsa.124240,
Cucsa.124300, Cucsa.124610, Cucsa.126080, Cucsa.126510, Cucsa.126550, Cucsa.129250, Cucsa.129520, Cucsa.132720, Cucsa.132900, Cucsa.133410, Cucsa.135340, Cucsa.135830, Cucsa.137370, Cucsa.137470, Cucsa.138360, Cucsa.139130, Cucsa.139800, Cucsa.140640, Cucsa.143230, Cucsa.146810, Cucsa.146890, Cucsa.147720, Cucsa.149400, Cucsa.149520, Cucsa.157200,
Cucsa.157760, Cucsa.159930, Cucsa.160790, Cucsa.163590, Cucsa.164850, Cucsa.165620, Cucsa.166200, Cucsa.166230, Cucsa.166260, Cucsa.170390, Cucsa.175510, Cucsa.176380, Cucsa.176910, Cucsa.178960, Cucsa.179800, Cucsa.180180, Cucsa.180600, Cucsa.187910, Cucsa.188600, Cucsa.192330, Cucsa.192980, Cucsa.194220, Cucsa.196270, Cucsa.197000, Cucsa.197880,
Cucsa.198650, Cucsa.200050, Cucsa.202080, Cucsa.204860, Cucsa.205770, Cucsa.212900, Cucsa.213380, Cucsa.218570, Cucsa.219260, Cucsa.219900, Cucsa.236120, Cucsa.239640, Cucsa.240350, Cucsa.240770, Cucsa.244640, Cucsa.244660, Cucsa.249040, Cucsa.249410, Cucsa.250310, Cucsa.251250, Cucsa.252860, Cucsa.253270, Cucsa.256380, Cucsa.258690, Cucsa.259100,
Cucsa.259510, Cucsa.259620, Cucsa.259850, Cucsa.259960, Cucsa.260920, Cucsa.261430, Cucsa.265810, Cucsa.271050, Cucsa.272010, Cucsa.273900, Cucsa.275330, Cucsa.275790, Cucsa.280430, Cucsa.280720, Cucsa.281600, Cucsa.283300, Cucsa.283370, Cucsa.284210, Cucsa.285230, Cucsa.286620, Cucsa.288620, Cucsa.288710, Cucsa.289460, Cucsa.301830, Cucsa.302560,
Cucsa.302590, Cucsa.302860, Cucsa.303400, Cucsa.303770, Cucsa.304210, Cucsa.306500, Cucsa.309410, Cucsa.310880, Cucsa.311010, Cucsa.311930, Cucsa.313950, Cucsa.319380, Cucsa.319760, Cucsa.320920, Cucsa.321070, Cucsa.321670, Cucsa.322910, Cucsa.325830, Cucsa.327110, Cucsa.328000, Cucsa.332500, Cucsa.332540, Cucsa.334290, Cucsa.334700, Cucsa.335570,
Cucsa.336860, Cucsa.337110, Cucsa.337270, Cucsa.337810, Cucsa.337920, Cucsa.338100, Cucsa.338880, Cucsa.342120, Cucsa.342360, Cucsa.342940, Cucsa.345920, Cucsa.349160, Cucsa.349740, Cucsa.351000, Cucsa.352630, Cucsa.352890, Cucsa.353040, Cucsa.353160, Cucsa.354360, Cucsa.356950, Cucsa.357600, Cucsa.359920, Cucsa.359930, Cucsa.362770, Cucsa.363180,
Cucsa.363730, Cucsa.364200, Cucsa.364290, Cucsa.364420, Cucsa.365890, Cucsa.366710, Cucsa.366970, Cucsa.370420, Cucsa.374240, Cucsa.374350, Cucsa.379000, Cucsa.383130, Cucsa.383350, Cucsa.383390, Cucsa.385640, Cucsa.388030, Cucsa.395530, Cucsa.396060, Cucsa.397760, Cucsa.398270
